Reactions with no subsystem in Budvicia aquatica DSM 5075 ATCC 35567
Subsystem of EMBL GEMs Budvicia aquatica DSM 5075 ATCC 35567, a genome-scale metabolic model of Budvicia aquatica DSM 5075 ATCC 35567. It holds 13 reactions and 18 genes.

1. Alcohol dehydrogenase (propanol), EC 1.1.1.202
   NAD+ + 1-Propanol <=> H+ + NADH + Propanal  (cytosol)
   Genes: WP_029096004.1

2. Acetaldehyde:ferredoxin oxidoreductase
   Acetaldehyde + H2O + Ferredoxin (oxidized form 4:2) => Acetate + 3 H+ + Ferredoxin (reduced form 4:2)  (cytosol)
   Genes: WP_029093159.1

3. Arsenate reductase (thioredoxin), EC 1.20.4.4
   Arsenate + Reduced thioredoxin => Arsenite + H2O + Oxidized thioredoxin  (cytosol)
   Genes: WP_071605829.1

4. Oxygen Independent coproporphyrinogen-III oxidase
   2 S-Adenosyl-L-methionine + Coproporphyrinogen III + 2 NADPH + 2 Ferredoxin (oxidized form 4:2) => 2 CO2 + 2 5'-Deoxyadenosine + 2 H+ + 2 L-Methionine + 2 NADP+ + Protoporphyrinogen IX + 2 Ferredoxin (reduced form 4:2)  (cytosol)
   Genes: WP_029092745.1

5. Biomass reaction
   0.000215957 10-Formyltetrahydrofolate + 0.497466 L-Alanine + 0.000215957 S-Adenosyl-L-methionine + 0.286451 L-Arginine + 0.233442 L-Asparagine + 0.233442 L-Aspartate + 52.4155 ATP + 0.00504062 Calcium + 0.00504062 Chloride + 0.000557809 CoA + 9.68419e-05 Co2+ + 0.129292 CTP + 0.000686609 Cu2+ + 0.0886878 L-Cysteine + 0.0253397 DATP + 0.0261638 DCTP + 0.0261638 DGTP + 0.0253397 DTTP + 0.000215957 FAD + 0.00650293 Fe2+ + 0.00756142 Fe3+ + 0.254849 L-Glutamine + 0.254849 L-Glutamate + 0.59329 Glycine + 0.208303 GTP + 47.0666 H2O + 0.0917461 L-Histidine + 0.281354 L-Isoleucine + 0.189029 Potassium + 0.436303 L-Leucine + 0.332324 L-Lysine + 0.148832 L-Methionine + 0.00840103 Magnesium + 0.000215957 5,10-Methylenetetrahydrofolate + 0.000669178 Mn2+ + 9.68419e-05 Menaquinol 8 + 0.00177318 NAD+ + 0.000432883 NADP+ + 0.179414 L-Phenylalanine + 0.214074 L-Proline + 0.000215957 Pyridoxal 5'-phosphate + 0.000215957 Riboflavin + 0.208977 L-Serine + 0.004201 Sulfate + 0.000215957 5,6,7,8-Tetrahydrofolate + 0.000215957 Thiamine diphosphate + 0.245675 L-Threonine + 0.0550478 L-Tryptophan + 0.133541 L-Tyrosine + 0.0968419 Undecaprenyl-diphospho-N-acetylmuramoyl-(N-acetylglucosamine)-L-ala-D-glu-meso-2,6-diaminopimeloyl-D-ala-D-ala + 0.139553 UTP + 0.409798 L-Valine + 0.000330231 Zinc => 52.2462 ADP + 52.2462 H+ + 52.242 Phosphate + 0.749462 Diphosphate  (cytosol)

6. Flavodoxin reductase (NADPH), EC 1.19.1.1, 1.19.1.
   H+ + NADPH + Flavodoxin (oxidized) - obsolete => NADP+ + Flavodoxin (reduced) - obsolete  (cytosol)
   Genes: (WP_029093232.1 and WP_029094015.1) or (WP_029093232.1 and WP_029094888.1) or (WP_029094346.1 and WP_084167023.1) or (WP_029094881.1 and WP_084167023.1)

7. Glutaredoxin reductase, EC 1.8.4.2
   Glutaredoxin (oxidized) + 2 Reduced glutathione => Glutaredoxin (reduced) + Oxidized glutathione  (cytosol)
   Genes: WP_029093209.1 or WP_029094251.1 or WP_029095382.1

8. SCYSSL
   2 Reduced glutathione + S-Sulfo-L-cysteine <=> L-Cysteine + Oxidized glutathione + H+ + Sulfite  (cytosol)

9. Acetohydroxy acid isomeroreductase, EC 1.1.1.86
   (S)-2-Acetolactate + H+ + NADPH => (R)-2,3-Dihydroxy-3-methylbutanoate + NADP+  (cytosol)
   Genes: WP_029095573.1

10. 3-ketoacyl-CoA thiolase, EC 2.3.1.9
   3-Oxotetradecanoyl-CoA + CoA => Acetyl-CoA + Dodecanoyl-CoA (n-C12:0CoA)  (cytosol)

11. NADH oxidase, EC 1.6.3.3
   H+ + NADH + O2 => Hydrogen peroxide + NAD+  (cytosol)
   Genes: WP_029094830.1 and WP_029094831.1

12. Phosphonate hydrogenase (periplasm)
   H2O + Phosphonate => H2 + Phosphate  (periplasm)
   Genes: WP_029095815.1

13. Xylose isomerase, EC 5.3.1.5
   D-Fructose => D-Glucose  (cytosol)
   Genes: WP_029093373.1